A KEGG organism pathway
Organism: Alistipes dispar (Prokaryotes > Bacteria > Bacteroidota > Alistipes)
Genes are placed on KEGG's reference pathway by orthology. The organism may not use every step.

[Reaction sequence 1 (genes listed for only part of it)]
1) Acetyl-CoA => Pyruvate. 2 Reduced ferredoxin + Acetyl-CoA + CO2 + 2 H+ <=> 2 Oxidized ferredoxin + Pyruvate + CoA (R01196, EC 1.2.7.1, 1.2.7.11). Catalysed by 2-oxoglutarate/2-oxoacid ferredoxin oxidoreductase subunit alpha: A5CPEGH6_04610, A5CPEGH6_23880; 2-oxoglutarate/2-oxoacid ferredoxin oxidoreductase subunit beta: A5CPEGH6_04620, A5CPEGH6_23870; pyruvate-ferredoxin/flavodoxin oxidoreductase: A5CPEGH6_05630. Alternatively: Pyruvate + CoA + Oxidized flavodoxin <=> Acetyl-CoA + CO2 + Reduced flavodoxin (R10866, EC 1.2.8.1). Catalysed by pyruvate-ferredoxin/flavodoxin oxidoreductase: A5CPEGH6_05630.
2) Pyruvate => Phosphoenolpyruvate. ATP + Pyruvate + Orthophosphate <=> AMP + Phosphoenolpyruvate + Diphosphate (R00206, EC 2.7.9.1). Catalysed by pyruvate, orthophosphate dikinase: A5CPEGH6_05810.
3) Phosphoenolpyruvate => Oxaloacetate. Reaction R00345. No gene is listed for this step.
Alternative to steps 2-3: Pyruvate => Oxaloacetate. ATP + Pyruvate + HCO3- <=> ADP + Orthophosphate + Oxaloacetate (R00344, EC 6.4.1.1). Catalysed by pyruvate carboxylase subunit B: oadA (A5CPEGH6_20670).
4) Oxaloacetate => (S)-Malate. (S)-Malate + NAD+ <=> Oxaloacetate + NADH + H+ (R00342, EC 1.1.1.37). Catalysed by malate dehydrogenase: A5CPEGH6_09460, mdh (A5CPEGH6_16090).
5) (S)-Malate <=> Fumarate. (S)-Malate <=> Fumarate + H2O (R01082, EC 4.2.1.2). Catalysed by fumarate hydratase, class I: A5CPEGH6_09500.
6) Fumarate <=> Succinate. Quinone + Succinate <=> Hydroquinone + Fumarate (R02164, EC 1.3.5.1). Catalysed by succinate dehydrogenase flavoprotein subunit: A5CPEGH6_16960; succinate dehydrogenase iron-sulfur subunit: A5CPEGH6_16950; succinate dehydrogenase cytochrome b subunit: A5CPEGH6_16970.
7) Succinate => Succinyl-CoA. Reaction R00405. No gene is listed for this step.
8) Succinyl-CoA => 2-Oxoglutarate. 2 Reduced ferredoxin + Succinyl-CoA + CO2 + 2 H+ <=> 2 Oxidized ferredoxin + 2-Oxoglutarate + CoA (R01197, EC 1.2.7.11, 1.2.7.3). Catalysed by 2-oxoglutarate/2-oxoacid ferredoxin oxidoreductase subunit alpha: A5CPEGH6_04610, A5CPEGH6_23880; 2-oxoglutarate/2-oxoacid ferredoxin oxidoreductase subunit beta: A5CPEGH6_04620, A5CPEGH6_23870; 2-oxoglutarate ferredoxin oxidoreductase subunit delta: A5CPEGH6_23890; 2-oxoglutarate ferredoxin oxidoreductase subunit gamma: A5CPEGH6_23860.
9) 2-Oxoglutarate => Isocitrate. Reaction R00267. No gene is listed for this step.
10) Isocitrate => cis-Aconitate. Reaction R01900. No gene is listed for this step.
11) cis-Aconitate => Citrate. Reaction R01325. No gene is listed for this step.
12) Citrate => (3S)-Citryl-CoA. Reaction R01322. No gene is listed for this step.
13) (3S)-Citryl-CoA => Oxaloacetate + Acetyl-CoA. Reaction R00354. No gene is listed for this step.

[Further reactions]
(S)-Methylmalonyl-CoA => (R)-Methylmalonyl-CoA. (R)-Methylmalonyl-CoA <=> (S)-Methylmalonyl-CoA (R02765, EC 5.1.99.1). Catalysed by methylmalonyl-CoA/ethylmalonyl-CoA epimerase: A5CPEGH6_20300.
(R)-Methylmalonyl-CoA <=> Succinyl-CoA (R00833, EC 5.4.99.2). Catalysed by methylmalonyl-CoA mutase: A5CPEGH6_18220, A5CPEGH6_18230.
10-Formyltetrahydrofolate => 5,10-Methenyltetrahydrofolate. 5,10-Methenyltetrahydrofolate + H2O <=> 10-Formyltetrahydrofolate + H+ (R01655, EC 3.5.4.9). Catalysed by methylenetetrahydrofolate dehydrogenase (NADP+) / methenyltetrahydrofolate cyclohydrolase: folD (A5CPEGH6_17740).
5,10-Methenyltetrahydrofolate => 5,10-Methylenetetrahydrofolate. 5,10-Methylenetetrahydrofolate + NADP+ <=> 5,10-Methenyltetrahydrofolate + NADPH (R01220, EC 1.5.1.5). Catalysed by methylenetetrahydrofolate dehydrogenase (NADP+) / methenyltetrahydrofolate cyclohydrolase: folD.
5,10-Methylenetetrahydrofolate => 5-Methyltetrahydrofolate. 5-Methyltetrahydrofolate + NAD+ <=> 5,10-Methylenetetrahydrofolate + NADH + H+ (R07168, EC 1.5.1.54). Catalysed by methylenetetrahydrofolate reductase (NADH): A5CPEGH6_06970.
Acetyl phosphate <=> Acetate. ATP + Acetate <=> ADP + Acetyl phosphate (R00315, EC 2.7.2.1). Catalysed by acetate kinase: ackA (A5CPEGH6_05310).

The pathway described above: Carbon fixation pathways in prokaryotes - Alistipes dispar
KEGG pathway ada00720
Class: Metabolism > Energy metabolism
